# Glycolysis / Gluconeogenesis - Methylacidimicrobium sp. AP8
KEGG pathway meap00010
Organism: Methylacidimicrobium sp. AP8 (Prokaryotes > Bacteria > Verrucomicrobiota > Methylacidimicrobium)
The steps and any description are KEGG's general ones. This genome's genes are matched to them by orthology.
Class: Metabolism > Carbohydrate metabolism

[Glycolysis (Embden-Meyerhof pathway), glucose => pyruvate (module M00001, complete in this genome)]
1. alpha-D-Glucose => alpha-D-Glucose 6-phosphate. Polyphosphate + alpha-D-Glucose <=> Polyphosphate + alpha-D-Glucose 6-phosphate (R02189, EC 2.7.1.63). Catalysed by polyphosphate glucokinase: MTHMO_1846.
2. alpha-D-Glucose 6-phosphate <=> D-Fructose 6-phosphate (R13199, EC 5.3.1.9). Catalysed by glucose-6-phosphate isomerase: pgi (MTHMO_1723).
3. D-Fructose 6-phosphate => D-Fructose 1,6-bisphosphate. ATP + D-Fructose 6-phosphate <=> ADP + D-Fructose 1,6-bisphosphate (R00756, EC 2.7.1.11). Catalysed by ATP-dependent phosphofructokinase / diphosphate-dependent phosphofructokinase: pfkA (MTHMO_0286).
4. D-Fructose 1,6-bisphosphate <=> Glycerone phosphate + D-Glyceraldehyde 3-phosphate (R01068, EC 4.1.2.13). Catalysed by fructose-bisphosphate aldolase, class II: fba (MTHMO_2265); fructose-bisphosphate aldolase / 6-deoxy-5-ketofructose 1-phosphate synthase: fba (MTHMO_0280).
5. Glycerone phosphate <=> D-Glyceraldehyde 3-phosphate. D-Glyceraldehyde 3-phosphate <=> Glycerone phosphate (R01015, EC 5.3.1.1). Catalysed by triosephosphate isomerase (TIM): tpiA (MTHMO_1140).
6. D-Glyceraldehyde 3-phosphate <=> 3-Phospho-D-glyceroyl phosphate. D-Glyceraldehyde 3-phosphate + Orthophosphate + NAD+ <=> 3-Phospho-D-glyceroyl phosphate + NADH + H+ (R01061, EC 1.2.1.12). Catalysed by glyceraldehyde 3-phosphate dehydrogenase (phosphorylating): gapA (MTHMO_1142).
7. 3-Phospho-D-glyceroyl phosphate <=> 3-Phospho-D-glycerate. ATP + 3-Phospho-D-glycerate <=> ADP + 3-Phospho-D-glyceroyl phosphate (R01512, EC 2.7.2.3). Catalysed by phosphoglycerate kinase: pgk (MTHMO_1141).
8. 3-Phospho-D-glycerate <=> 2-Phospho-D-glycerate. 2-Phospho-D-glycerate <=> 3-Phospho-D-glycerate (R01518, EC 5.4.2.11). Catalysed by 2,3-bisphosphoglycerate-dependent phosphoglycerate mutase: gpmA (MTHMO_1713).
9. 2-Phospho-D-glycerate <=> Phosphoenolpyruvate. 2-Phospho-D-glycerate <=> Phosphoenolpyruvate + H2O (R00658, EC 4.2.1.11). Catalysed by enolase 1/2/3: eno (MTHMO_0302).
10. Phosphoenolpyruvate => Pyruvate. ATP + Pyruvate <=> ADP + Phosphoenolpyruvate (R00200, EC 2.7.1.40). Catalysed by pyruvate kinase: pyk (MTHMO_2215), MTHMO_0364.

[Pyruvate oxidation, pyruvate => acetyl-CoA (module M00307, complete in this genome)]
1. Pyruvate + Thiamin diphosphate => 2-(alpha-Hydroxyethyl)thiamine diphosphate. Pyruvate + Thiamin diphosphate <=> 2-(alpha-Hydroxyethyl)thiamine diphosphate + CO2 (R00014, EC 1.2.4.1). Catalysed by pyruvate dehydrogenase E1 component subunit alpha: pdhA (MTHMO_1745); pyruvate dehydrogenase E1 component subunit beta: acoB (MTHMO_1746).
2. 2-(alpha-Hydroxyethyl)thiamine diphosphate + Enzyme N6-(lipoyl)lysine <=> [Dihydrolipoyllysine-residue acetyltransferase] S-acetyldihydrolipoyllysine + Thiamin diphosphate (R03270, EC 1.2.4.1). Catalysed by pyruvate dehydrogenase E1 component subunit alpha: pdhA; pyruvate dehydrogenase E1 component subunit beta: acoB.
3. [Dihydrolipoyllysine-residue acetyltransferase] S-acetyldihydrolipoyllysine <=> Acetyl-CoA + Enzyme N6-(dihydrolipoyl)lysine. Acetyl-CoA + Enzyme N6-(dihydrolipoyl)lysine <=> CoA + [Dihydrolipoyllysine-residue acetyltransferase] S-acetyldihydrolipoyllysine (R02569, EC 2.3.1.12). Catalysed by pyruvate dehydrogenase E2 component (dihydrolipoyllysine-residue acetyltransferase): pdhC (MTHMO_1752).
Alternative to steps 1-3: Pyruvate => Acetyl-CoA. Pyruvate + CoA + NAD+ <=> Acetyl-CoA + CO2 + NADH + H+ (R00209, EC 1.2.1.104). Catalysed by pyruvate dehydrogenase E1 component subunit alpha: pdhA; pyruvate dehydrogenase E1 component subunit beta: acoB; dihydrolipoyl dehydrogenase: MTHMO_1578, lpd (MTHMO_1753), MTHMO_2227; pyruvate dehydrogenase E2 component (dihydrolipoyllysine-residue acetyltransferase): pdhC.
4. Enzyme N6-(dihydrolipoyl)lysine <=> Enzyme N6-(lipoyl)lysine. Enzyme N6-(dihydrolipoyl)lysine + NAD+ <=> Enzyme N6-(lipoyl)lysine + NADH + H+ (R07618, EC 1.8.1.4). Catalysed by dihydrolipoyl dehydrogenase: MTHMO_1578, lpd, MTHMO_2227.

[Further reactions]
D-Fructose 1,6-bisphosphate => D-Fructose 6-phosphate. D-Fructose 1,6-bisphosphate + H2O <=> D-Fructose 6-phosphate + Orthophosphate (R00762, EC 3.1.3.11). Catalysed by fructose-1,6-bisphosphatase I / sedoheptulose-1,7-bisphosphatase: fbp (MTHMO_1633).
beta-D-Glucose => beta-D-Glucose 6-phosphate. Polyphosphate + beta-D-Glucose <=> Polyphosphate + beta-D-Glucose 6-phosphate (R02187, EC 2.7.1.63). Catalysed by polyphosphate glucokinase: MTHMO_1846.
alpha-D-Glucose 6-phosphate <=> beta-D-Glucose 6-phosphate (R02739, EC 5.3.1.9). Catalysed by glucose-6-phosphate isomerase: pgi.
alpha-D-Glucose 6-phosphate <=> beta-D-Fructose 6-phosphate (R02740, EC 5.3.1.9). Catalysed by glucose-6-phosphate isomerase: pgi.
D-Fructose 6-phosphate <=> D-Fructose 1,6-bisphosphate. Diphosphate + D-Fructose 6-phosphate <=> Orthophosphate + D-Fructose 1,6-bisphosphate (R00764, EC 2.7.1.90). Catalysed by ATP-dependent phosphofructokinase / diphosphate-dependent phosphofructokinase: pfkA.
Pyruvate <=> Phosphoenolpyruvate. ATP + Pyruvate + H2O <=> AMP + Phosphoenolpyruvate + Orthophosphate (R00199, EC 2.7.9.2). Catalysed by pyruvate, water dikinase: pps (MTHMO_0033).
Acetate => Acetyl-CoA. ATP + Acetate + CoA <=> AMP + Diphosphate + Acetyl-CoA (R00235, EC 6.2.1.1). Catalysed by acetyl-CoA synthetase: acs (MTHMO_1950).
Ethanol <=> Acetaldehyde. Ethanol + NAD+ <=> Acetaldehyde + NADH + H+ (R00754, EC 1.1.1.1). Catalysed by alcohol dehydrogenase, propanol-preferring: adhA (MTHMO_0360), MTHMO_0361.
D-Glucose 1-phosphate <=> alpha-D-Glucose 6-phosphate (R00959, EC 5.4.2.2). Catalysed by phosphoglucomutase: pgm (MTHMO_1500), manB (MTHMO_0282).

[Modules complete in this genome]
Glycolysis, core module involving three-carbon compounds (M00002)
Glycolysis (Embden-Meyerhof pathway), glucose => pyruvate (M00001)
Pyruvate oxidation, pyruvate => acetyl-CoA (M00307)
